Organism: Olea europaea
Source: MapMan bin assignment (PLAZA 5.0)

Genes assigned to this bin (3):
- Oeu002822.1
- Oeu003733.1
- Oeu055605.2

MapMan bin: Nucleotide metabolism > deoxynucleotides > biosynthesis > thymidylate synthase
Identifier: 6.3.1.2
Parent bin: Nucleotide metabolism > deoxynucleotides > biosynthesis
